6-hydroxymethyl-dihydropterin diphosphate biosynthesis I

Organism: Zea mays B73
Source: MaizeGDB_E2P2_B73 E2P2 pathway table (computationally predicted pathway/genome database)

Reactions in order:
1. GTP + H2O => H+ + formate + 7,8-dihydroneopterin 3'-triphosphate (EC 3.5.4.16; GTP-CYCLOHYDRO-I-RXN)
   enzyme: GTP cyclohydrolase I, encoded by Zm00001eb067370, Zm00001eb432940
2. 7,8-dihydroneopterin 3'-triphosphate + H2O => H+ + 7,8-dihydroneopterin 3'-phosphate + diphosphate (EC 3.6.1.67; H2NEOPTERINP3PYROPHOSPHOHYDRO-RXN)
   no enzyme is linked to this step in the database
3. 7,8-dihydroneopterin 3'-phosphate + H2O => D-erythro-7,8-dihydroneopterin + phosphate (EC 3.6.1; DIHYDRONEOPTERIN-MONO-P-DEPHOS-RXN)
   no enzyme is linked to this step in the database
4. D-erythro-7,8-dihydroneopterin => glycolaldehyde + 6-(hydroxymethyl)-7,8-dihydropterin (EC 4.1.2.25; H2NEOPTERINALDOL-RXN)
   enzyme: dihydroneopterin aldolase, encoded by Zm00001eb027530, Zm00001eb039720, Zm00001eb039830
5. 6-(hydroxymethyl)-7,8-dihydropterin + ATP => H+ + (7,8-dihydropterin-6-yl)methyl diphosphate + AMP (EC 2.7.6.3; H2PTERIDINEPYROPHOSPHOKIN-RXN)
   enzyme: 2-amino-4-hydroxy-6-hydroxymethyldihydropteridine diphosphokinase, encoded by Zm00001eb319990

Genes (6): Zm00001eb067370, Zm00001eb432940, Zm00001eb027530, Zm00001eb039720, Zm00001eb039830, Zm00001eb319990

Identifier: PWY-6147
Pathway class: 6-Hydroxymethyl-Dihydropterin Diphosphate Biosynthesis
Evidence in the reference record: experimental

Summary (from the reference record of this pathway):
6-hydroxymethyl-dihydropterin diphosphate is the pterin precursor for the biosynthesis of several important cofactors, including tetrahydrofolate, methanopterin and sarcinapterin. This pterin is synthesized from GTP in a pathway that starts with GTP cyclohydrolase I, which converts GTP into 7,8-dihydroneopterin triphosphate. The triphosphate motif is removed by process that is still not completely understood, and the resulting 7,8-dihydro-D-neopterin is converted to 6-hydroxymethyl-7,8-dihydropterin by dihydroneopterin aldolase (FolB). In plants the pterin moiety is formed from GTP in the cytosol.
